Glycerol degradation via glycerol kinase pathway in Saccharopolyspora flava

Class: Polyol metabolism. Proteins placed by automatic annotation (unreviewed entries).

Sub-pathway: sn-glycerol 3-phosphate from glycerol
Step 1 of 1: glycerol kinase (EC 2.7.1.30). Genes: glpK (SAMN05660874_00902, A0A1I6PLM1)
  glycerol + ATP = sn-glycerol 3-phosphate + ADP + H(+) [RHEA:21644]
